# Fatty acid elongation - Elizabethkingia bruuniana
KEGG pathway egm00062
Organism: Elizabethkingia bruuniana (Prokaryotes > Bacteria > Bacteroidota > Elizabethkingia)
Projected from a reference pathway through KEGG orthologs, so not all of it need apply to this organism.
Class: Metabolism > Lipid metabolism

Reactions
- 3-Oxoacyl-CoA <=> (3S)-3-Hydroxyacyl-CoA. (3S)-3-Hydroxyacyl-CoA + NAD+ <=> 3-Oxoacyl-CoA + NADH + H+ (R01778, EC 1.1.1.35). Catalysed by 3-hydroxyacyl-CoA dehydrogenase: AYC65_12985.
- 3-Oxohexanoyl-CoA <=> (S)-Hydroxyhexanoyl-CoA. (S)-Hydroxyhexanoyl-CoA + NAD+ <=> 3-Oxohexanoyl-CoA + NADH + H+ (R04748, EC 1.1.1.35). Catalysed by 3-hydroxyacyl-CoA dehydrogenase: AYC65_12985.
- 3-Oxooctanoyl-CoA <=> (S)-3-Hydroxyoctanoyl-CoA. (S)-3-Hydroxyoctanoyl-CoA + NAD+ <=> 3-Oxooctanoyl-CoA + NADH + H+ (R04745, EC 1.1.1.35). Catalysed by 3-hydroxyacyl-CoA dehydrogenase: AYC65_12985.
- 3-Oxodecanoyl-CoA <=> (S)-Hydroxydecanoyl-CoA. (S)-Hydroxydecanoyl-CoA + NAD+ <=> 3-Oxodecanoyl-CoA + NADH + H+ (R04743, EC 1.1.1.35). Catalysed by 3-hydroxyacyl-CoA dehydrogenase: AYC65_12985.
- 3-Oxododecanoyl-CoA <=> (S)-3-Hydroxydodecanoyl-CoA. (S)-3-Hydroxydodecanoyl-CoA + NAD+ <=> 3-Oxododecanoyl-CoA + NADH + H+ (R04741, EC 1.1.1.35). Catalysed by 3-hydroxyacyl-CoA dehydrogenase: AYC65_12985.
- 3-Oxotetradecanoyl-CoA <=> (S)-3-Hydroxytetradecanoyl-CoA. (S)-3-Hydroxytetradecanoyl-CoA + NAD+ <=> 3-Oxotetradecanoyl-CoA + NADH (R04739, EC 1.1.1.35). Catalysed by 3-hydroxyacyl-CoA dehydrogenase: AYC65_12985.
- 3-Oxopalmitoyl-CoA <=> (S)-3-Hydroxyhexadecanoyl-CoA. (S)-3-Hydroxyhexadecanoyl-CoA + NAD+ <=> 3-Oxopalmitoyl-CoA + NADH + H+ (R04737, EC 1.1.1.35). Catalysed by 3-hydroxyacyl-CoA dehydrogenase: AYC65_12985.
